Organism: Anaerocolumna aminovalerica. Proteins placed by automatic annotation (unreviewed entries).

Sub-pathway: isocitrate from oxaloacetate
Step 1 of 2: citrate synthase (unknown stereospecificity) (EC 2.3.3.16); citrate (Si)-synthase (EC 2.3.3.1). Genes: SAMN04489757_14211 (A0A1I5IBZ2)
  oxaloacetate + acetyl-CoA + H2O = citrate + CoA + H(+) [RHEA:16845]
Step 2 of 2: aconitate hydratase (EC 4.2.1.3); 2-methylisocitrate dehydratase (EC 4.2.1.99). Genes: SAMN04489757_10537 (A0A1I5D7M3)
  citrate = D-threo-isocitrate [RHEA:10336]
  (2S,3R)-3-hydroxybutane-1,2,3-tricarboxylate = 2-methyl-cis-aconitate + H2O [RHEA:17941]

Not placed at a step:
Other members. Genes: SAMN04489757_103176 (A0A1I5CNX2)

Pathway: tricarboxylic acid cycle (carbohydrate metabolism) in Anaerocolumna aminovalerica.
